A KEGG organism pathway
Organism: Cedecea neteri SSMD04 (Prokaryotes > Bacteria > Enterobacteria > Cedecea)
Genes are placed on KEGG's reference pathway by orthology. The organism may not use every step.

Interactions and regulation (reference wiring, genes placed by orthology):
Key: -> activation, -| inhibition, => induced expression, =| repressed expression, --- binding, -+- dissociation, ..> indirect effect, -/- lost interaction, ... state change.
JT31_21395 [cheA] -> JT31_21450 [cheY]; JT31_21445 [cheB]; JT31_12580 [cheV] (phosphorylation)
JT31_21445 [cheB] -> JT31_03930 [mcp] group (JT31_03930 [mcp], JT31_09500 [mcp], JT31_12770 [mcp], JT31_18105 [mcp], JT31_20770 [mcp], JT31_22770 [mcp], JT31_01400 [tsr], JT31_09880 [tsr], JT31_09965 [tsr], JT31_15455 [tsr], JT31_20845 [tar], JT31_21430 [tar], JT31_01585 [trg], JT31_02120 [trg], JT31_21435 [tap]); JT31_07810 [aer]/JT31_09690 [aer] (demethylation, inhibition)
JT31_07810 [aer]/JT31_09690 [aer] -> the complex of JT31_21400 [cheW] + JT31_21395 [cheA]
JT31_03930 [mcp] group -> the complex of JT31_21400 [cheW] + JT31_21395 [cheA]
JT31_21450 [cheY] ..> the complex of fliN/JT31_06980 [fliN] + fliM/JT31_06975 [fliM] + fliG
the complex of fliN/JT31_06980 [fliN] + fliM/JT31_06975 [fliM] + fliG ..> the complex of JT31_06760 [motA]/JT31_21385 [motA] + motB/JT31_06755 [motB]
JT31_21440 [cheR] -> JT31_03930 [mcp] group; JT31_07810 [aer]/JT31_09690 [aer] (methylation, inhibition)
JT31_21455 [cheZ] -| JT31_21450 [cheY] (dephosphorylation)
fliN/JT31_06980 [fliN] -| JT31_21450 [cheY] (dephosphorylation)
Maltose -> malE
malE -> JT31_20845 [tar]/JT31_21430 [tar]
JT31_20845 [tar]/JT31_21430 [tar] -> the complex of JT31_21400 [cheW] + JT31_21395 [cheA]
D-Ribose -> JT31_04835 [rbsB]/JT31_10815 [rbsB]/JT31_12430 [rbsB]
JT31_04835 [rbsB]/JT31_10815 [rbsB]/JT31_12430 [rbsB] -> JT31_01585 [trg]/JT31_02120 [trg]
JT31_01585 [trg]/JT31_02120 [trg] -> the complex of JT31_21400 [cheW] + JT31_21395 [cheA]
D-Galactose -> JT31_19940 [mglB]
JT31_19940 [mglB] -> JT31_01585 [trg]/JT31_02120 [trg]
Dipeptide -> JT31_01520 [dppA]/JT31_02845 [dppA]/JT31_12835 [dppA]
JT31_01520 [dppA]/JT31_02845 [dppA]/JT31_12835 [dppA] -> JT31_21435 [tap]
JT31_21435 [tap] -> the complex of JT31_21400 [cheW] + JT31_21395 [cheA]
Serine -> JT31_01400 [tsr] group (JT31_01400 [tsr], JT31_09880 [tsr], JT31_09965 [tsr], JT31_15455 [tsr])
JT31_01400 [tsr] group -> the complex of JT31_21400 [cheW] + JT31_21395 [cheA]
L-Aspartate -> JT31_20845 [tar]/JT31_21430 [tar]

Genes:
JT31_03930: chemotaxis protein [K03406]
JT31_09500: chemotaxis protein [K03406]
JT31_12770: chemotaxis protein [K03406]
JT31_18105: chemotaxis protein [K03406]
JT31_20770: chemotaxis protein [K03406]
JT31_22770: chemotaxis protein [K03406]
JT31_01400: chemotaxis protein [K05874]
JT31_09880: chemotaxis protein [K05874]
JT31_09965: chemotaxis protein [K05874]
JT31_15455: chemotaxis protein [K05874]
JT31_20845: chemotaxis protein [K05875]
JT31_21430: chemotaxis protein [K05875]
JT31_01585: Tar [K05876]
JT31_02120: chemotaxis protein [K05876]
JT31_21435: methyl-accepting protein IV [K05877]
JT31_07810: chemotaxis protein [K03776]
JT31_09690: aerotaxis receptor Aer [K03776]
malE (JT31_11075): sugar ABC transporter substrate-binding protein [K10108]
JT31_04835: ABC transporter substrate-binding protein [K10439]
JT31_10815: transcriptional regulator [K10439]
JT31_12430: D-ribose transporter subunit RbsB [K10439]
JT31_19940: sugar ABC transporter substrate-binding protein [K10540]
JT31_01520: peptide ABC transporter substrate-binding protein [K12368]
JT31_02845: peptide ABC transporter substrate-binding protein [K12368]
JT31_12835: peptide ABC transporter substrate-binding protein [K12368]
JT31_21395: chemotaxis protein CheA [K03407; EC 2.7.13.3]
JT31_21400: chemotaxis protein CheW [K03408]
JT31_21450: chemotaxis protein CheY [K03413]
JT31_21455: chemotaxis protein CheZ [K03414]
JT31_21445: chemotaxis protein [K03412; EC 3.1.1.61, 3.5.1.44]
JT31_12580: chemotaxis protein CheV [K03415]
JT31_21440: chemotaxis protein CheR [K00575; EC 2.1.1.80]
fliG (JT31_06955): flagellar motor switch protein G [K02410]
fliG (JT31_21120): flagellar motor switch protein G [K02410]
JT31_06975: flagellar motor switch protein FliM [K02416]
fliM (JT31_21090): flagellar motor switch protein FliM [K02416]
JT31_06980: flagellar motor switch protein FliN [K02417]
fliN (JT31_21085): flagellar motor switch protein FliN [K02417]
JT31_06760: flagellar motor protein MotA [K02556]
JT31_21385: flagellar motor protein MotA [K02556]
JT31_06755: flagellar motor protein B [K02557]
motB (JT31_21390): flagellar motor protein MotB [K02557]

Compounds on the reference map, across all species:
L-Aspartate; Dipeptide; D-Ribose; D-Galactose; Maltose; Serine

This pathway is Bacterial chemotaxis - Cedecea neteri SSMD04.
KEGG pathway cnt02030
Class: Cellular Processes > Cell motility

Chemotaxis is the process by which cells sense chemical gradients in their environment and then move towards more favorable conditions. In chemotaxis, events at the receptors control autophosphorylation of the CheA histidine kinase, and the phosphohistidine is the substrate for the response regulator CheY, which catalyzes the transfer of the phosphoryl group to a conserved aspartate. The resulting CheY-P can interact with the switch mechanism in the motor. This interaction causes a change in behavior, such as in direction or speed of rotation of flagella.

Related pathways:
Flagellar assembly
